MapMan bin: Cell cycle organisation > cytokinesis > phragmoplast microtubule organization > microtubule-based motor protein (Kinesin-10)
Species: Eucalyptus grandis
Database: MapMan bin assignment (PLAZA 5.0)
Identifier: 13.4.3.4
Parent bin: Cell cycle organisation > cytokinesis > phragmoplast microtubule organization

Genes assigned to this bin (1):
- LOC104414470 (kinesin-like protein KIN-10A)
